Complex: Predicted complex B3GNT4-MYRF-OR10J5-PCDHB10 and others
Organism: Homo sapiens
Complex Portal accession: CPX-25471

Components:
- TMEM97 (Sigma intracellular receptor 2, UniProt Q5BJF2)
- TMTC2 (Protein O-mannosyl-transferase TMTC2, UniProt Q8N394)
- OR10J5 (Olfactory receptor 10J5, UniProt Q8NHC4)
- B3GNT4 (N-acetyllactosaminide beta-1,3-N-acetylglucosaminyltransferase 4, UniProt Q9C0J1)
- PCDHB16 (Protocadherin beta-16, UniProt Q9NRJ7)
- PCDHB8 (Protocadherin beta-8, UniProt Q9UN66)
- PCDHB10 (Protocadherin beta-10, UniProt Q9UN67)
- MYRF (Myelin regulatory factor, UniProt Q9Y2G1)
- PCDHB9 (Protocadherin beta-9, UniProt Q9Y5E1)
- PCDHB5 (Protocadherin beta-5, UniProt Q9Y5E4)
- PCDHB4 (Protocadherin beta-4, UniProt Q9Y5E5)
- PCDHB3 (Protocadherin beta-3, UniProt Q9Y5E6)
- PCDHB2 (Protocadherin beta-2, UniProt Q9Y5E7)
- PCDHB13 (Protocadherin beta-13, UniProt Q9Y5F0)
- PCDHGA6 (Protocadherin gamma-A6, UniProt Q9Y5G7)

hu.MAP: huMAP3_12057.1
Evidence: machine learning method evidence used in automatic assertion (ECO:0008004)